Tricarboxylic acid cycle in Spirochaeta africana DSM 8902

Class: Carbohydrate metabolism. Proteins placed by automatic annotation (unreviewed entries).

Sub-pathway: isocitrate from oxaloacetate
Step 1 of 2: citrate synthase (unknown stereospecificity) (EC 2.3.3.16); citrate (Si)-synthase (EC 2.3.3.1). Genes: Spiaf_2703 (H9UMI5)
  oxaloacetate + acetyl-CoA + H2O = citrate + CoA + H(+) [RHEA:16845]
Step 2 of 2: aconitate hydratase (EC 4.2.1.3). Genes: Spiaf_1738 (H9UJV2)
  citrate = D-threo-isocitrate [RHEA:10336]

Not placed at a step:
Other members. Genes: Spiaf_0131 (H9UFE7)
